# MAPK signaling pathway - Taeniopygia guttata (zebra finch)
KEGG pathway tgu04010
Organism: Taeniopygia guttata (zebra finch) (Eukaryotes > Animals > Birds > Passeriformes)
The steps and any description are KEGG's general ones. This genome's genes are matched to them by orthology.
Class: Environmental Information Processing > Signal transduction

The mitogen-activated protein kinase (MAPK) cascade is a highly conserved module that is involved in various cellular functions, including cell proliferation, differentiation and migration. Mammals express at least four distinctly regulated groups of MAPKs, extracellular signal-related kinases (ERK)-1/2, Jun amino-terminal kinases (JNK1/2/3), p38 proteins (p38alpha/beta/gamma/delta) and ERK5, that are activated by specific MAPKKs: MEK1/2 for ERK1/2, MKK3/6 for the p38, MKK4/7 (JNKK1/2) for the JNKs, and MEK5 for ERK5. Each MAPKK, however, can be activated by more than one MAPKKK, increasing the complexity and diversity of MAPK signalling. Presumably each MAPKKK confers responsiveness to distinct stimuli. For example, activation of ERK1/2 by growth factors depends on the MAPKKK c-Raf, but other MAPKKKs may activate ERK1/2 in response to pro-inflammatory stimuli.

## Interactions and regulation (reference wiring, genes placed by orthology)
- 3',5'-Cyclic AMP activates RAPGEF2 and PRKACB.
- RAPGEF2 activates HRAS group (HRAS, KRAS, NRAS, RRAS2, MRAS).
- HRAS group activates BRAF and RAF1.
- HRAS group is linked to MAP3K1 (relation type not given).
- RAF1 phosphorylates MAP2K1 and MAP2K2.
- MAP2K2 phosphorylates MAPK1.
- MAPK1 binds LAMTOR3.
- MAPK1 phosphorylates MAPT, STMN1, PLA2G4EL2 group (PLA2G4EL2, 100218133 [PLA2G4], 100219113 [PLA2G4], 100220978 [PLA2G4], 100230575 [PLA2G4]), MKNK1/MKNK2, RPS6KA6 group (RPS6KA6, RPS6KA1, RPS6KA3, RPS6KA2), ELK4 and the complex of MYC + MAX.
- LAMTOR3 binds MAP2K1 and MAP2K2.
- MAP2K1 phosphorylates MAPK1.
- RPS6KA6 group phosphorylates ATF4.
- MKNK1/MKNK2 phosphorylates ATF4.
- BRAF phosphorylates MAP2K1 and MAP2K2.
- MAP3K1 phosphorylates CHUK group (CHUK, IKBKB, IKBKG, 116807244 [IKBKB]), MAP2K4, MAP2K1 and MAP2K2.
- CHUK group acts indirectly on NFKB1/NFKB2/RELA.
- MAP2K4 binds MAPK8IP3, CRKL/CRK and ARRB1.
- MAP2K4 phosphorylates MAPK8/MAPK10/MAPK9.
- MAPK8IP3 binds MAP3K1.
- MAPK8/MAPK10/MAPK9 binds MAPK8IP3 and CRKL/CRK.
- MAPK8/MAPK10/MAPK9 phosphorylates JUN/FOS and JUND.
- MAPK8/MAPK10/MAPK9 inhibits NFATC1 and NFATC3 by phosphorylation.
- PRKACB phosphorylates RAP1A/RAP1B.
- RAP1A/RAP1B activates BRAF.
- Diacylglycerol activates PRKCA/PRKCB and PRKACB.
- PRKCA/PRKCB phosphorylates HRAS group and RAF1.
- CACNA1B group (CACNA1B, CACNA1C, CACNA1D, CACNA1E, CACNA1G, CACNA1H, CACNA1I, CACNA1S, CACNA2D1, CACNA2D2, CACNA2D3, CACNA2D4, CACNB1, CACNB2, CACNB3, CACNB4, CACNG1, CACNG2, CACNG3, CACNG4, CACNG5) is linked to RASGRF1/RASGRF2 and RASGRP1/RASGRP3 via Calcium cation.
- RASGRP1/RASGRP3 activates HRAS group.
- RASGRF1/RASGRF2 activates HRAS group.
- EGF group (EGF, TGFA, AREG, FGF1, FGF2, FGF9, FGF7, FGF20, FGF10, FGF3, FGF18, FGF5, FGF8, FGF4, FGF6, FGF16, FGF22, FGF19, FGF23, NGF, BDNF, NTF3, INS, IGF1, IGF2, PDGFA, PDGFB, PDGFC, PDGFD, CSF1, KITLG, VEGFA, PGF, VEGFC, VEGFD, HGF, ANGPT1, ANGPT2, ANGPT4, EFNA1, EFNA3, EFNA5, EFNA2, EFNA4, GDNF, NRTN, ARTN, PSPN) activates EGFR group (EGFR, ERBB2, ERBB3, ERBB4, FGFR1, FGFR2, FGFR3, FGFR4, NGFR, NTRK1, NTRK2, INSR, IGF1R, PDGFRA, PDGFRB, CSF1R, KIT, FLT3, FLT1, FLT4, KDR, MET, TEK, EPHA2, RET, 100229347 [FLT1]).
- GNA12/GNG12 activates RASA2.
- RASA2 inhibits HRAS group.
- SOS1/SOS2 binds GRB2.
- SOS1/SOS2 activates HRAS group.
- GRB2 binds EGFR group.
- NF1 inhibits HRAS group.
- RASA1/116806888 [RASA1] inhibits HRAS group.
- PTPRR group (PTPRR, PTPN5, PTPN7, DUSP3) inhibits MAPK1 by dephosphorylation.
- DUSP1 group (DUSP1, DUSP16, DUSP4, DUSP8, DUSP7, DUSP5, DUSP6, DUSP10) inhibits MAPK1 by dephosphorylation.
- HSPA8 inhibits MAPK8/MAPK10/MAPK9.
- PPP3CB group (PPP3CB, PPP3CA, PPP3CC, PPP3R1) dephosphorylates NFATC1 and NFATC3.
- The complex of SRF + ELK4 induces expression of FOS.
- SRF binds ELK4.
- RAC1 group (RAC1, CDC42, RAC2, RAC3) activates MAP3K1 and PAK1 group (PAK1, PAK2, 100226209 [PAK1], 101232870 [PAK1], 116806765 [PAK1]).
- PAK1 group phosphorylates MAP3K2 group (MAP3K2, MAP3K3, MAPKKK3L, 116808715 [MAP3K2]).
- NRK/MAP4K4 phosphorylates MAP3K1.
- MAP4K3 phosphorylates MAP3K1.
- MAP3K8 phosphorylates MAP3K14, CHUK group, MAP2K1 and MAP2K2.
- MAP3K14 acts indirectly on NFKB1/NFKB2/RELA.
- MAP3K14 phosphorylates CHUK group.
- PPM1A inhibits MAP2K3, MAP2K6 and MAP2K4 by dephosphorylation.
- MAP2K6 phosphorylates MAPK11 group (MAPK11, MAPK14, MAPK12, MAPK13).
- MAPK11 group phosphorylates ATF2, ELK4, MAX, MEF2C, MAPKAPK5, MAPKAPK2/MAPKAPK3, RPS6KA5 and 100220295 [CDC25B].
- RPS6KA5 phosphorylates ATF4.
- MAPKAPK2/MAPKAPK3 phosphorylates HSPB1 and ATF4.
- MAPKAPK5 phosphorylates HSPB1.
- MAP2K3 phosphorylates MAPK11 group.
- MAPK8IP1/MAPK8IP2 binds MAPK8/MAPK10/MAPK9.
- DUSP16 group (DUSP16, DUSP4, DUSP8, DUSP7, DUSP5, DUSP10) inhibits MAPK8/MAPK10/MAPK9 and MAPK11 group by dephosphorylation.
- MECOM inhibits MAPK8/MAPK10/MAPK9.
- IL1B activates IL1R1/IL1RAP.
- IL1R1/IL1RAP activates MYD88.
- MYD88 activates IRAK4.
- IRAK4 indirectly activates TRAF6.
- TRAF6 binds TAB1.
- TAB1 activates MAP3K7.
- MAP3K7 phosphorylates MAP3K14, CHUK group, MAP2K3, MAP2K6 and NLK.
- FASLG activates FAS.
- FAS activates DAXX.
- DAXX activates MAP3K5.
- MAP3K5 phosphorylates MAP2K3 and MAP2K6.
- TGFB2/TGFB3 activates TGFBR2/TGFBR2L/TGFBR1.
- TGFBR2/TGFBR2L/TGFBR1 activates DAXX.
- TNFRSF1A is linked to TRADD (relation type not given).
- TRADD activates TRAF2.
- TRADD indirectly activates CASP3.
- CASP3 activates STK4/STK3, PAK1 group and MAP3K1.
- TRAF2 activates MAP3K5, MAP3K1 and TAB1.
- AKT3/AKT1 inhibits MAP3K5 and MAP2K4 by phosphorylation.
- PTPRR group inhibits MAPK8/MAPK10/MAPK9 and MAPK11 group by dephosphorylation.
- GADD45B/GADD45G/GADD45A activates MAP3K4.
- MAP3K4 activates MAP2K3 and MAP2K6 by phosphorylation.
- TAB2 binds TRAF6.
- TAB2 activates MAP3K7.
- ECSIT binds TRAF6.
- TAOK3/TAOK1 activates MAP2K3 and MAP2K6 by phosphorylation.
- PPM1B inhibits MAP3K7 by dephosphorylation.

## Genes
- CASP3 (100230799): caspase-3 [K02187; EC 3.4.22.56]
- DAXX (115493070): death domain-associated protein 6 [K02308]
- NFKB1 (100221542): nuclear factor NF-kappa-B p105 subunit isoform X2 [K02580]
- NGF (751997): beta-nerve growth factor [K02582]
- NGFR (115490717): tumor necrosis factor receptor superfamily member 16 [K02583]
- PRKCA (100219195): protein kinase C alpha type isoform X1 [K02677; EC 2.7.11.13]
- HRAS (100190361): GTPase HRas [K02833]
- SOS1 (100230917): son of sevenless [K03099]
- SOS2 (100232589): son of sevenless [K03099]
- TNFRSF1A (100227485): tumor necrosis factor receptor superfamily member 1A isoform X1 [K03158]
- TRADD (100224702): tumor necrosis factor receptor type 1-associated DEATH domain protein isoform X1 [K03171]
- TRAF2 (100223400): TNF receptor-associated factor 2 isoform X1 [K03173; EC 2.3.2.27]
- TRAF6 (100229606): TNF receptor-associated factor 6 [K03175; EC 2.3.2.27]
- NTRK1 (115498457): high affinity nerve growth factor receptor [K03176; EC 2.7.10.1]
- HSPA8 (100228250): heat shock cognate 71 kDa protein [K03283]
- PRKACB (100226105): cAMP-dependent protein kinase catalytic subunit beta isoform X6 [K04345; EC 2.7.11.11]
- GNA12 (100225137): guanine nucleotide-binding protein subunit alpha-12 [K04346]
- GNG12 (100190560): guanine nucleotide-binding protein G(I)/G(S)/G(O) subunit gamma-12 [K04347]
- PPP3CB (100222189): serine\/threonine-protein phosphatase 2B catalytic subunit beta isoform isoform X1 [K04348; EC 3.1.3.16]
- PPP3CA (100232244): serine\/threonine-protein phosphatase 2B catalytic subunit alpha isoform isoform X1 [K04348; EC 3.1.3.16]
- PPP3CC (115498100): serine\/threonine-protein phosphatase 2B catalytic subunit gamma isoform isoform X1 [K04348; EC 3.1.3.16]
- RASGRF1 (115496725): Ras-specific guanine nucleotide-releasing factor 1 [K04349]
- RASGRP1 (100224858): RAS guanyl-releasing protein 1 [K04350]
- RASA1 (100226598): Ras GTPase-activating protein 1 [K04352]
- 116806888: Ras GTPase-activating protein 1 [K04352]
- RAP1A (100151697): ras-related protein Rap-1A [K04353]
- BDNF (751584): brain-derived neurotrophic factor [K04355]
- NTF3 (100224105): neurotrophin 3 [K04356]
- EGF (100218747): epidermal growth factor [K04357]
- FGF9 (100217634): fibroblast growth factor [K04358]
- FGF7 (100217790): fibroblast growth factor [K04358]
- FGF20 (100221251): fibroblast growth factor [K04358]
- FGF10 (100225191): fibroblast growth factor [K04358]
- FGF3 (100225823): fibroblast growth factor [K04358]
- FGF18 (100227412): fibroblast growth factor [K04358]
- FGF5 (100228127): fibroblast growth factor [K04358]
- FGF8 (100228553): fibroblast growth factor [K04358]
- FGF4 (100228700): fibroblast growth factor [K04358]
- FGF6 (100229784): fibroblast growth factor [K04358]
- FGF16 (100232335): fibroblast growth factor [K04358]
- FGF22 (105758940): fibroblast growth factor [K04358]
- PDGFA (100222155): platelet-derived growth factor subunit A [K04359]
- NTRK2 (751985): neurotrophic tyrosine kinase receptor type 2 [K04360; EC 2.7.10.1]
- EGFR (100221035): epidermal growth factor receptor isoform X1 [K04361; EC 2.7.10.1]
- FGFR1 (100221243): fibroblast growth factor receptor 1 isoform X1 [K04362; EC 2.7.10.1]
- PDGFRA (100218386): platelet-derived growth factor receptor alpha [K04363; EC 2.7.10.1]
- GRB2 (100190285): growth factor receptor-bound protein 2 [K04364]
- BRAF (100219601): B-Raf proto-oncogene serine/threonine-protein kinase [K04365; EC 2.7.11.1]
- RAF1 (100218264): RAF proto-oncogene serine/threonine-protein kinase isoform X2 [K04366; EC 2.7.11.1]
- MAP2K1 (105760975): dual specificity mitogen-activated protein kinase kinase 1 [K04368; EC 2.7.12.2]
- MAP2K2 (100225195): dual specificity mitogen-activated protein kinase kinase 2 isoform X1 [K04369; EC 2.7.12.2]
- LAMTOR3 (100190337): ragulator complex protein LAMTOR3 [K04370]
- MAPK1 (100220802): mitogen-activated protein kinase 1 [K04371; EC 2.7.11.24]
- MKNK1 (100225134): MAP kinase interacting serine/threonine kinase [K04372; EC 2.7.11.1]
- MKNK2 (100228098): MAP kinase interacting serine/threonine kinase [K04372; EC 2.7.11.1]
- RPS6KA6 (100217905): ribosomal protein S6 kinase alpha-6 isoform X1 [K04373; EC 2.7.11.1]
- RPS6KA1 (100217995): ribosomal protein S6 kinase alpha-1 isoform X1 [K04373; EC 2.7.11.1]
- RPS6KA3 (100227972): ribosomal protein S6 kinase alpha-3 isoform X2 [K04373; EC 2.7.11.1]
- RPS6KA2 (100229905): ribosomal protein S6 kinase alpha-2 isoform X2 [K04373; EC 2.7.11.1]
- ATF4 (100190733): cyclic AMP-dependent transcription factor ATF-4 [K04374]
- ELK4 (100217904): ETS domain-containing protein Elk-4 [K04376]
- MYC (100219849): myc proto-oncogene protein [K04377]
- SRF (100230563): serum response factor isoform X1 [K04378]
- FOS (100222961): proto-oncogene c-Fos [K04379]
- MAPT (100225617): microtubule-associated protein tau isoform X1 [K04380]
- STMN1 (100190478): stathmin [K04381]
- IL1R1 (100220817): interleukin-1 receptor type 1 isoform X1 [K04386]
- TGFBR2 (100220619): TGF-beta receptor type-2 [K04388; EC 2.7.11.30]
- TGFBR2L (100224677): TGF-beta receptor type-2 [K04388; EC 2.7.11.30]
- FASLG (100230435): tumor necrosis factor ligand superfamily member 6 [K04389]
- FAS (100225721): tumor necrosis factor receptor superfamily member 6 [K04390]
- RAC1 (100221287): ras-related C3 botulinum toxin substrate 1 isoform X1 [K04392]
- CDC42 (100227983): cell division control protein 42 homolog isoform X1 [K04393]
- GADD45B (100190269): growth arrest and DNA damage-inducible protein GADD45 beta [K04402]
- GADD45G (100223813): growth arrest and DNA damage-inducible protein GADD45 gamma [K04402]
- GADD45A (115496304): growth arrest and DNA damage-inducible protein GADD45 alpha [K04402]
- TAB1 (100223478): TGF-beta-activated kinase 1 and MAP3K7-binding protein 1 [K04403]
- TAB2 (100225126): TGF-beta-activated kinase 1 and MAP3K7-binding protein 2 [K04404]
- ECSIT (115491571): evolutionarily conserved signaling intermediate in Toll pathway [K04405]
- MAP4K3 (100225187): mitogen-activated protein kinase kinase kinase kinase 3 [K04406; EC 2.7.11.1]
- NRK (100217889): mitogen-activated protein kinase kinase kinase kinase 4 [K04407; EC 2.7.11.1]
- MAP4K4 (100226701): mitogen-activated protein kinase kinase kinase kinase 4 [K04407; EC 2.7.11.1]
- PAK1 (100190755): serine/threonine-protein kinase PAK 1 [K04409; EC 2.7.11.1]
- 100226209: nascent polypeptide-associated complex subunit alpha, muscle-specific form-like isoform X1 [K04409; EC 2.7.11.1]
- 101232870: serine/threonine-protein kinase STE20-like isoform X1 [K04409; EC 2.7.11.1]
- 116806765: serine/threonine-protein kinase CST20-like isoform X1 [K04409; EC 2.7.11.1]
- PAK2 (100229114): p21-activated kinase 2 [K04410; EC 2.7.11.1]
- STK4 (100225740): serine/threonine kinase 4 [K04411]
- STK3 (100228853): serine/threonine kinase 3 [K04412]
- MAP3K8 (100230596): mitogen-activated protein kinase kinase kinase 8 [K04415; EC 2.7.11.25]
- MAP3K1 (100225825): mitogen-activated protein kinase kinase kinase 1 [K04416; EC 2.7.11.25]
- MAP3K9 (100229586): mitogen-activated protein kinase kinase kinase 9 [K04417; EC 2.7.11.25]
- MAP3K2 (100219827): mitogen-activated protein kinase kinase kinase 2 [K04420; EC 2.7.11.25]
- 116808715: mitogen-activated protein kinase kinase kinase 2 [K04420; EC 2.7.11.25]
- MAP3K3 (100223633): mitogen-activated protein kinase kinase kinase 3 [K04421; EC 2.7.11.25]
- MAPKKK3L (100226503): mitogen-activated protein kinase kinase kinase 3 [K04421; EC 2.7.11.25]
- MAP3K13 (100225400): mitogen-activated protein kinase kinase kinase 13 [K04422; EC 2.7.11.25]
- MAP3K20 (100228461): sterile alpha motif and leucine zipper containing kinase AZK [K04424; EC 2.7.11.25]
- MAP3K5 (100224192): mitogen-activated protein kinase kinase kinase 5 [K04426; EC 2.7.11.25]
- MAP3K7 (100221443): mitogen-activated protein kinase kinase kinase 7 isoform X5 [K04427; EC 2.7.11.25]
- MAP3K4 (100229845): mitogen-activated protein kinase kinase kinase 4 [K04428; EC 2.7.11.25]
- TAOK3 (100219922): thousand and one amino acid protein kinase [K04429; EC 2.7.11.1]
- TAOK1 (100231978): thousand and one amino acid protein kinase [K04429; EC 2.7.11.1]
- MAP2K4 (100219801): mitogen-activated protein kinase kinase 4 [K04430; EC 2.7.12.2]
- MAP2K3 (100229860): mitogen-activated protein kinase kinase 3 [K04432; EC 2.7.12.2]
- MAP2K6 (100226231): mitogen-activated protein kinase kinase 6 [K04433; EC 2.7.12.2]
- MAPK8IP1 (100223904): C-Jun-amino-terminal kinase-interacting protein 1 isoform X1 [K04434]
- MAPK8IP2 (115492581): C-Jun-amino-terminal kinase-interacting protein 2 [K04435]
- MAPK8IP3 (100227405): mitogen-activated protein kinase 8 interacting protein 3 [K04436]
- CRKL (100222846): C-crk adapter molecule crk [K04438]
- CRK (100230536): C-crk adapter molecule crk [K04438]
- ARRB1 (100227693): beta-arrestin-1 isoform X1 [K04439]
- MAPK8 (100220867): mitogen-activated protein kinase 8 isoform X1 [K04440; EC 2.7.11.24]
- MAPK10 (100223519): mitogen-activated protein kinase 10 isoform X1 [K04440; EC 2.7.11.24]
- MAPK9 (100225285): mitogen-activated protein kinase 9 isoform X1 [K04440; EC 2.7.11.24]
- MAPK11 (100225101): p38 MAP kinase [K04441; EC 2.7.11.24]
- MAPK14 (100227852): p38 MAP kinase [K04441; EC 2.7.11.24]
- MAPK12 (100227993): p38 MAP kinase [K04441; EC 2.7.11.24]
- MAPK13 (105758887): p38 MAP kinase [K04441; EC 2.7.11.24]
- MAPKAPK5 (100230432): mitogen-activated protein kinase-activated protein kinase 5 [K04442; EC 2.7.11.1]
- MAPKAPK2 (115498549): mitogen-activated protein kinase-activated protein kinase 2 [K04443; EC 2.7.11.1]
- MAPKAPK3 (100225000): mitogen-activated protein kinase-activated protein kinase 3 [K04444; EC 2.7.11.1]
- RPS6KA5 (100219984): ribosomal protein S6 kinase alpha-5 [K04445; EC 2.7.11.1]
- NFATC1 (100225123): nuclear factor of activated T-cells, cytoplasmic 1 isoform X1 [K04446]
- JUN (100229914): transcription factor AP-1 [K04448]
- JUND (115490823): transcription factor jun-D [K04449]
- ATF2 (100226584): cyclic AMP-dependent transcription factor ATF-2 isoform X1 [K04450]
- MAX (115495675): protein max isoform X2 [K04453]
- MEF2C (100218659): myocyte-specific enhancer factor 2C isoform X2 [K04454]
- HSPB1 (100225266): heat shock protein beta-1 [K04455]
- AKT3 (100217811): RAC-gamma serine/threonine-protein kinase isoform X1 [K04456; EC 2.7.11.1]
- AKT1 (100232504): RAC-alpha serine/threonine-protein kinase [K04456; EC 2.7.11.1]
- PPM1A (100225828): protein phosphatase 1A isoform X1 [K04457; EC 3.1.3.16]
- PTPRR (100226660): receptor-type tyrosine-protein phosphatase R [K04458; EC 3.1.3.48]
- DUSP16 (100222007): dual specificity protein phosphatase 16 isoform X1 [K04459; EC 3.1.3.16, 3.1.3.48]
- DUSP4 (100223600): dual specificity protein phosphatase 4 [K04459; EC 3.1.3.16, 3.1.3.48]
- DUSP8 (100226803): dual specificity protein phosphatase 8 isoform X1 [K04459; EC 3.1.3.16, 3.1.3.48]
- DUSP7 (100229727): dual specificity protein phosphatase 7 [K04459; EC 3.1.3.16, 3.1.3.48]
- DUSP5 (100232367): dual specificity protein phosphatase 5 [K04459; EC 3.1.3.16, 3.1.3.48]
- PPM1B (100220992): protein phosphatase 1B isoform X1 [K04461; EC 3.1.3.16]
- MECOM (100230662): histone-lysine N-methyltransferase MECOM isoform X2 [K04462; EC 2.1.1.367]
- MAP2K5 (100219724): mitogen-activated protein kinase kinase 5 [K04463; EC 2.7.12.2]
- NR4A1 (100231563): nuclear receptor subfamily 4 group A member 1 [K04465]
- MAP3K14 (100217837): mitogen-activated protein kinase kinase kinase 14 isoform X1 [K04466; EC 2.7.11.25]
- CHUK (100221281): inhibitor of nuclear factor kappa-B kinase subunit alpha [K04467; EC 2.7.11.10]
- NLK (100217568): nemo like kinase [K04468; EC 2.7.11.24]
- NFKB2 (100218352): nuclear factor NF-kappa-B p100 subunit isoform X1 [K04469]
- IL1B (100227014): interleukin-1 beta isoform X2 [K04519]
- INS (100231606): insulin [K04526]
- INSR (100228094): insulin receptor [K04527; EC 2.7.10.1]
- TGFBR1 (100230911): TGF-beta receptor type-1 [K04674; EC 2.7.11.30]
- IL1RAP (100232686): interleukin 1 receptor accessory protein [K04723]
- MYD88 (100223638): myeloid differentiation primary response protein MyD88 [K04729]
- IRAK4 (100227974): interleukin-1 receptor-associated kinase 4 isoform X1 [K04733; EC 2.7.11.1]
- RELA (115492066): transcription factor p65 isoform X1 [K04735]
- CACNA1B (100230125): voltage-dependent N-type calcium channel subunit alpha-1B isoform X20 [K04849]
- CACNA1C (100218244): voltage-dependent L-type calcium channel subunit alpha-1C isoform X1 [K04850]
- CACNA1D (100226925): voltage-dependent L-type calcium channel subunit alpha-1D isoform X1 [K04851]
- CACNA1E (100221799): voltage-dependent R-type calcium channel subunit alpha-1E isoform X3 [K04852]
- CACNA1G (100227462): voltage-dependent T-type calcium channel subunit alpha-1G isoform X1 [K04854]
- CACNA1H (100229862): voltage-dependent T-type calcium channel subunit alpha-1H isoform X1 [K04855]
- CACNA1I (100221511): voltage-dependent T-type calcium channel subunit alpha-1I isoform X1 [K04856]
- CACNA1S (100220193): voltage-dependent L-type calcium channel subunit alpha-1S [K04857]
- CACNA2D1 (100227443): voltage-dependent calcium channel subunit alpha-2/delta-1 isoform X3 [K04858]
- CACNA2D2 (100232652): voltage-dependent calcium channel subunit alpha-2/delta-2 isoform X1 [K04859]
- CACNA2D3 (100222087): voltage-dependent calcium channel subunit alpha-2/delta-3 isoform X2 [K04860]
- CACNA2D4 (100224985): voltage-dependent calcium channel subunit alpha-2/delta-4 isoform X1 [K04861]
- CACNB1 (115490678): voltage-dependent L-type calcium channel subunit beta-1 isoform X1 [K04862]
- CACNB2 (100232478): voltage-dependent L-type calcium channel subunit beta-2 isoform X1 [K04863]
- CACNB3 (100229808): voltage-dependent L-type calcium channel subunit beta-3 isoform X1 [K04864]
- CACNB4 (100225217): voltage-dependent L-type calcium channel subunit beta-4 isoform X1 [K04865]
- CACNG1 (100219270): voltage-dependent calcium channel gamma-1 subunit [K04866]
- CACNG2 (100231102): voltage-dependent calcium channel gamma-2 subunit isoform X1 [K04867]
- CACNG3 (100230254): voltage-dependent calcium channel gamma-3 subunit [K04868]
- CACNG4 (100222113): voltage-dependent calcium channel gamma-4 subunit [K04869]
- CACNG5 (100225023): voltage-dependent calcium channel gamma-5 subunit [K04870]
- ERBB2 (101233610): receptor tyrosine-protein kinase erbB-2 [K05083; EC 2.7.10.1]
- ERBB3 (115491473): receptor tyrosine-protein kinase erbB-3 [K05084; EC 2.7.10.1]
- ERBB4 (100231016): receptor tyrosine-protein kinase erbB-4 [K05085; EC 2.7.10.1]
- IGF1R (100227374): insulin-like growth factor 1 receptor isoform X1 [K05087; EC 2.7.10.1]
- PDGFRB (100223375): platelet-derived growth factor receptor beta isoform X1 [K05089; EC 2.7.10.1]
- CSF1R (100220482): macrophage colony-stimulating factor 1 receptor precursor [K05090; EC 2.7.10.1]
- KIT (100221238): mast/stem cell growth factor receptor Kit [K05091; EC 2.7.10.1]
- FLT3 (100230451): receptor-type tyrosine-protein kinase FLT3 [K05092; EC 2.7.10.1]
- FGFR2 (100223379): fibroblast growth factor receptor 2 isoform X4 [K05093; EC 2.7.10.1]
- FGFR3 (100218924): fibroblast growth factor receptor 3 isoform X2 [K05094; EC 2.7.10.1]
- FGFR4 (100226243): fibroblast growth factor receptor 4 isoform X2 [K05095; EC 2.7.10.1]
- FLT1 (100223459): FMS-like tyrosine kinase 1 [K05096; EC 2.7.10.1]
- 100229347: FMS-like tyrosine kinase 1 [K05096; EC 2.7.10.1]
- FLT4 (100218470): FMS-like tyrosine kinase 4 [K05097; EC 2.7.10.1]
- KDR (100231879): vascular endothelial growth factor receptor 2 [K05098; EC 2.7.10.1]
- MET (100227998): proto-oncogene tyrosine-protein kinase Met [K05099; EC 2.7.10.1]
- EPHA2 (100221622): Eph receptor A2 [K05103; EC 2.7.10.1]
- TEK (100225537): angiopoietin-1 receptor [K05121; EC 2.7.10.1]
- RET (100219340): proto-oncogene tyrosine-protein kinase Ret [K05126; EC 2.7.10.1]
- VEGFA (100230266): vascular endothelial growth factor A [K05448]
- VEGFC (100221203): vascular endothelial growth factor C/D [K05449]
- VEGFD (100227068): vascular endothelial growth factor C/D [K05449]
- PDGFC (100217775): platelet derived growth factor C/D [K05450]
- PDGFD (100221512): platelet derived growth factor C/D [K05450]
- GDNF (100229958): glial cell derived neurotrophic factor [K05452]
- CSF1 (100499187): macrophage colony-stimulating factor 1 [K05453]
- IGF1 (100226283): insulin-like growth factor 1 [K05459]
- HGF (100218784): hepatocyte growth factor [K05460]
- KITLG (100225713): KIT ligand [K05461]
- EFNA1 (100221883): ephrin-A [K05462]
- EFNA3 (100224969): ephrin-A [K05462]
- EFNA5 (100228846): ephrin-A [K05462]
- EFNA2 (105758949): ephrin-A [K05462]
- EFNA4 (115498468): ephrin-A [K05462]
- ANGPT1 (100232724): angiopoietin 1 [K05465]
- ANGPT2 (100225992): angiopoietin 2 [K05466]
- ANGPT4 (100229544): angiopoietin 4 [K05467]
- 100220295: M-phase inducer phosphatase 2 isoform X1 [K05866; EC 3.1.3.48]
- PPP3R1 (100229058): calcineurin subunit B type 1 [K06268]
- IKBKB (100225072): inhibitor of nuclear factor kappa-B kinase subunit beta isoform X2 [K07209; EC 2.7.11.10]
- 116807244: inhibitor of nuclear factor kappa-B kinase subunit beta [K07209; EC 2.7.11.10]
- IKBKG (115491960): NF-kappa-B essential modulator isoform X1 [K07210]
- KRAS (100227892): GTPase KRas [K07827]
- NRAS (100222058): GTPase NRas [K07828]
- RRAS2 (100225793): ras-related protein R-Ras2 [K07830]
- MRAS (100225544): ras-related protein M-Ras isoform X1 [K07831]
- RAP1B (100223739): ras-related protein Rap-1b isoform X1 [K07836]
- RAC2 (100230090): ras-related C3 botulinum toxin substrate 2 [K07860]
- RAC3 (100220185): ras-related C3 botulinum toxin substrate 3 [K07861]
- RAPGEF2 (100224541): Rap guanine nucleotide exchange factor 2 [K08018]
- NF1 (100227136): neurofibromin 1 [K08052]
- RASA2 (100231090): Ras GTPase-activating protein 2 [K08053]
- TGFA (100222335): transforming growth factor, alpha [K08774]
- AREG (100221398): amphiregulin [K09782]
- RASGRF2 (101233532): Ras-specific guanine nucleotide-releasing factor 2 [K12326]
- RASGRP3 (100229237): RAS guanyl-releasing protein 3 [K12362]
- TGFB2 (100231617): transforming growth factor beta-2 [K13376]
- TGFB3 (100232487): transforming growth factor beta-3 [K13377]
- IGF2 (100218445): insulin-like growth factor 2 [K13769]
- 100218133: cytosolic phospholipase A2 epsilon [K16342; EC 3.1.1.4]
- 100219113: cytosolic phospholipase A2 epsilon [K16342; EC 3.1.1.4]
- 100220978: cytosolic phospholipase A2 epsilon [K16342; EC 3.1.1.4]
- PLA2G4EL2 (100221952): cytosolic phospholipase A2 epsilon [K16342; EC 3.1.1.4]
- 100230575: cytosolic phospholipase A2 epsilon-like [K16342; EC 3.1.1.4]
- PGF (100221017): placenta growth factor [K16859]
- NFATC3 (100229413): nuclear factor of activated T-cells, cytoplasmic 3 isoform X1 [K17333]
- PDGFB (100228287): platelet-derived growth factor subunit B [K17386]
- MAP3K21 (100228874): mitogen-activated protein kinase kinase kinase MLK4 [K17534; EC 2.7.11.25]
- DUSP3 (100232346): dual specificity protein phosphatase 3 [K17614; EC 3.1.3.16, 3.1.3.48]
- PTPN5 (100230601): tyrosine-protein phosphatase non-receptor type 5 isoform X1 [K18018; EC 3.1.3.48]
- PTPN7 (100218289): tyrosine-protein phosphatase non-receptor type 7 [K18019; EC 3.1.3.48]
- FGF1 (105759362): fibroblast growth factor 1 [K18496]
- FGF2 (100227798): fibroblast growth factor 2 [K18497]
- PRKCB (100227442): classical protein kinase C beta type [K19662; EC 2.7.11.13]
- DUSP10 (100227773): dual specificity protein phosphatase 10 [K20216; EC 3.1.3.16, 3.1.3.48]
- DUSP1 (100219518): dual specificity protein phosphatase 1 [K21278; EC 3.1.3.16, 3.1.3.48]
- DUSP6 (100222847): dual specificity protein phosphatase 6 [K21946; EC 3.1.3.16, 3.1.3.48]
- FGF23 (100219174): fibroblast growth factor 23 [K22428]
- FGF19 (100219091): fibroblast growth factor 19 [K22603]
- NRTN (100229013): neurturin [K25414]
- ARTN (115496167): artemin [K25415]
- PSPN (115491833): persephin [K25416]
